Path2Models BMID000000142260: Chloroalkane and chloroalkene degradation
Organism: Candidatus Nitrosopumilus koreensis AR1
4 reactions and 5 genes.
The model assigns no subsystems; reactions are grouped by the KEGG pathway of their KEGG reaction, so a group may be only a fragment of its pathway. Arrows are two-way because the pipeline did not curate directions.

reaction | equation | compartment | EC | gene rule | PMID
MNXR15972_i: trans-3-Chloro-2-propene-1-ol:NAD+ oxidoreductase | H(+) + NADH(2-) + trans-3-Chloroallyl aldehyde <=> 3-chloroprop-2-en-1-ol + NAD(+) | intracellular | 1.1.1.1 | NKOR_RS02680 [NKOR_02700] or NKOR_RS06775 [NKOR_06810] | -
MNXR15973_i: cis-3-chloro-2-propene-1-ol:NAD+ oxidoreductase | H(+) + NADH(2-) + cis-3-Chloroallyl aldehyde <=> cis-3-chloroprop-2-en-1-ol + NAD(+) | intracellular | 1.1.1.1 | NKOR_RS02680 [NKOR_02700] or NKOR_RS06775 [NKOR_06810] | -
MNXR61047_i: toluene dioxygenase | 4 H(+) + 3 Cl(-) + glyoxylate + NAD(+) <=> H(+) + NADH(2-) + trichloroethene + H2O + dioxygen | intracellular | 1.14.12.11 | NKOR_RS01420 [NKOR_01390] or NKOR_RS02540 [NKOR_02550] or NKOR_RS05445 [NKOR_05465] | -
MNXR61048_i: toluene dioxygenase | 5 H(+) + 2 formate + 3 Cl(-) + NAD(+) <=> H(+) + NADH(2-) + trichloroethene + 2 H2O + dioxygen | intracellular | 1.14.12.11 | NKOR_RS01420 [NKOR_01390] or NKOR_RS02540 [NKOR_02550] or NKOR_RS05445 [NKOR_05465] | -

Genes: NKOR_RS02680, NKOR_RS06775, NKOR_RS01420, NKOR_RS02540, NKOR_RS05445